Riboflavin metabolism in Chryseobacterium bernardetii
Subsystem of 1241978.5 (emmamglass/ProbioticsAndWomensHealth), a genome-scale metabolic model of Chryseobacterium bernardetii. It holds 10 reactions and 14 genes.
The model file names no subsystems; reactions are grouped by the subsystem or pathway that their identifiers have in BiGG, VMH, KEGG or MetaCyc, so a group may be only a fragment of its pathway.
Gene identifiers with a prefix, such as erm:EYR00_04730, appear to be sequence matches in KEGG and can belong to other species.

reaction | equation | compartment | EC | gene rule | PMID
5-amino-6-(5-phosphoribitylamino)uracil phosphatase | 5-Amino-6--5-phosphoribitylaminouracil + H2O => 4--1-D-Ribitylamino-5-aminouracil + Phosphate | cytosol | 3.1.3.-, 3.1.3.104 | erm:EYR00_04730 or cdj:BFC22_05320 | -
5-amino-6-(D-ribitylamino)uracil butanedionetransferase | 3-4-dihydroxy-2-butanone4-phosphate + 4--1-D-Ribitylamino-5-aminouracil => 6-7-Dimethyl-8--1-D-ribityllumazine + 2 H2O + Phosphate + H+ | cytosol | 2.5.1.78 | carh:EGY05_22690 | -
6,7-Dimethyl-8-(1-D-ribityl)lumazine:6,7-dimethyl-8-(1-D-ribityl) | H+ + 2 6-7-Dimethyl-8--1-D-ribityllumazine => Riboflavin + 4--1-D-Ribitylamino-5-aminouracil | cytosol | 2.5.1.9 | cben:EG339_03400 | -
ATP:riboflavin 5'-phosphotransferase | ATP + Riboflavin <=> ADP + FMN | cytosol | 2.7.1.26 | cben:EG339_18750 or sbr:SY1_23010 | -
Fmn Hydrolase | H2O + FMN => Riboflavin + Phosphate + H+ | cytosol | 3.1.3.-, 3.1.3.102, 3.1.3.2 | erm:EYR00_04730 or smiz:4412673_03962 or cdj:BFC22_05320 | -
ATP:FMN adenylyltransferase | ATP + FMN => PPi + FAD | cytosol | 2.7.7.2 | cben:EG339_18750 or sbr:SY1_23010 | -
3,4-Dihydroxy-2-butanone 4-phosphate synthase | D-Ribulose5-phosphate => Formate + H+ + 3-4-dihydroxy-2-butanone4-phosphate | cytosol | 4.1.99.12 | cben:EG339_00850 or cben:EG339_02170 | -
GTP 7,8-8,9-dihydrolase (diphosphate-forming) | 3 H2O + GTP => 2,5-Diamino-6-(5'-phosphoribosylamino)-4-pyrimidineone + PPi + Formate + 3 H+ | cytosol | 3.5.4.25 | cben:EG339_00850 or cben:EG339_20000 or pgb:H744_1c1221 or cben:EG339_08365 or arn:CGK93_10245 | -
2,5-Diamino-6-hydroxy-4-(5-phosphoribosylamino)-pyrimidine 2-aminohydrolase | H2O + H+ + 2,5-Diamino-6-(5'-phosphoribosylamino)-4-pyrimidineone => 5-Amino-6--5-phosphoribosylaminouracil + NH3 | cytosol | 3.5.4.26 | cben:EG339_09370 | -
5-Amino-6-(5-Phosphoribitylamino)Uracil:Nadp+ 1'-Oxidoreductase | NADP + 5-Amino-6--5-phosphoribitylaminouracil <=> NADPH + H+ + 5-Amino-6--5-phosphoribosylaminouracil | cytosol | 1.1.1.193 | cben:EG339_09370 | -

Genes: erm:EYR00_04730, cdj:BFC22_05320, smiz:4412673_03962, carh:EGY05_22690, cben:EG339_00850, cben:EG339_02170, cben:EG339_20000, pgb:H744_1c1221, cben:EG339_08365, arn:CGK93_10245, cben:EG339_03400, cben:EG339_18750, sbr:SY1_23010, cben:EG339_09370